2-deoxy-D-ribose 1-phosphate degradation in Trichophyton rubrum CBS 118892

Class: Carbohydrate degradation. Proteins placed by automatic annotation (unreviewed entries).

Sub-pathway: D-glyceraldehyde 3-phosphate and acetaldehyde from 2-deoxy-alpha-D-ribose 1-phosphate
Step 2 of 2: deoxyribose-phosphate aldolase (EC 4.1.2.4). Genes: TERG_02454 (F2SHA2)
  2-deoxy-D-ribose 5-phosphate = D-glyceraldehyde 3-phosphate + acetaldehyde [RHEA:12821]
